Type V secretion system in Loktanella salsilacus 1A07899

Genome GCF_024206795.1 (Alphaproteobacteria); 2 of 4 orthologous groups present.

- FhaC, Two-partner (type Vb) secretion system  protein, HlyB/FhaC/ShlB/HecB family (COG2831): KBW81_RS10185 (WP_254247082.1, 567 aa)
- TamB, Autotransporter translocation and assembly protein TamB (COG2911): KBW81_RS12010 (WP_254247328.1, 1591 aa)
Not found in this genome: Hia (COG5295), EstA (COG5571)
